MapMan bin: External stimuli response > temperature > sensing and signalling > temperature sensor protein (CNGC2)
Species: Brachypodium distachyon
Database: MapMan bin assignment (PLAZA 5.0)
Identifier: 26.4.1.1
Parent bin: External stimuli response > temperature > sensing and signalling

Genes assigned to this bin (1):
- LOC100830976 (cyclic nucleotide-gated ion channel 2)
